One subsystem of EMBL GEMs Zimmermannella alba NBRC 15616, a genome-scale metabolic model of Zimmermannella alba NBRC 15616: 24 reactions and 18 genes.
The model file names no subsystems; reactions are grouped by the subsystem or pathway that their identifiers have in BiGG, VMH, KEGG or MetaCyc, so a group may be only a fragment of its pathway.

1. Acetylornithine deacetylase, EC 3.5.1.16
   N2-Acetyl-L-ornithine + H2O → Acetate + Ornithine  (cytosol)
   Genes: WP_066082306.1

2. Ornithine carbamoyltransferase, EC 2.1.3.3
   Carbamoyl phosphate + Ornithine ⇌ L-Citrulline + H+ + Phosphate  (cytosol)
   Genes: WP_066081532.1

3. Argininosuccinate synthase, EC 6.3.4.5
   L-Aspartate + ATP + L-Citrulline → AMP + N(omega)-(L-Arginino)succinate + H+ + Diphosphate  (cytosol)
   Genes: WP_066081415.1

4. Argininosuccinate lyase, EC 4.3.2.1
   N(omega)-(L-Arginino)succinate ⇌ L-Arginine + Fumarate  (cytosol)
   Genes: WP_066081412.1

5. Arginine decarboxylase, EC 4.1.1.19
   L-Arginine + H+ → Agmatine + CO2  (cytosol)
   Genes: WP_066077966.1

6. Agmatinase, EC 3.5.3.11
   Agmatine + H2O → Putrescine + Urea  (cytosol)

7. Putrescine Transaminase, EC 2.6.1.82
   2-Oxoglutarate + Putrescine → 4-Aminobutanal + L-Glutamate  (cytosol)

8. Aminobutyraldehyde dehydrogenase, EC 1.2.1.3
   4-Aminobutanal + H2O + NAD+ → 4-Aminobutanoate + 2 H+ + NADH  (cytosol)
   Genes: WP_066081707.1

9. 4-aminobutyrate transaminase, EC 2.6.1.19
   4-Aminobutanoate + 2-Oxoglutarate → L-Glutamate + Succinic semialdehyde  (cytosol)
   Genes: WP_066079317.1 or WP_066080927.1

10. N-acetylglutamate synthase, EC 2.3.1.1
   Acetyl-CoA + L-Glutamate → N-Acetyl-L-glutamate + CoA + H+  (cytosol)
   Genes: WP_066081422.1

11. Acetylglutamate kinase, EC 2.7.2.8
   N-Acetyl-L-glutamate + ATP → N-Acetyl-L-glutamyl 5-phosphate + ADP  (cytosol)
   Genes: WP_066081418.1

12. N-acetyl-g-glutamyl-phosphate reductase, EC 1.2.1.38
   N-Acetyl-L-glutamate 5-semialdehyde + NADP+ + Phosphate ⇌ N-Acetyl-L-glutamyl 5-phosphate + H+ + NADPH  (cytosol)

13. Glutamate 5-kinase, EC 2.7.2.11
   ATP + L-Glutamate → ADP + L-Glutamate 5-phosphate  (cytosol)
   Genes: WP_066078752.1

14. Glutamate-5-semialdehyde dehydrogenase, EC 1.2.1.41
   L-Glutamate 5-phosphate + H+ + NADPH → L-Glutamate 5-semialdehyde + NADP+ + Phosphate  (cytosol)
   Genes: WP_066078757.1

15. L-glutamate 5-semialdehyde dehydratase (spontaneous)
   L-Glutamate 5-semialdehyde → 1-Pyrroline-5-carboxylate + H+ + H2O  (cytosol)
   Genes: none (spontaneous)

16. 1-pyrroline-5-carboxylate dehydrogenase, EC 1.5.1.12
   1-Pyrroline-5-carboxylate + 2 H2O + NAD+ → L-Glutamate + H+ + NADH  (cytosol)
   Genes: WP_083523035.1

17. Pyrroline-5-carboxylate reductase, EC 1.5.1.2
   1-Pyrroline-5-carboxylate + 2 H+ + NADPH → NADP+ + L-Proline  (cytosol)
   Genes: WP_083523185.1

18. Proline dehydrogenase, EC 1.5.99.8
   FAD + L-Proline → 1-Pyrroline-5-carboxylate + FADH2 + H+  (cytosol)
   Genes: WP_083523035.1

19. Pyrroline-5-carboxylate reductase(nadh), EC 1.5.99.8
   1-Pyrroline-5-carboxylate + 2 H+ + NADH → NAD+ + L-Proline  (cytosol)
   Genes: WP_083523185.1

20. Glutamate 5 semialdehyde dehydrogenase, EC 1.2.1.41
   L-Glutamate 5-phosphate + H+ + NADH → L-Glutamate 5-semialdehyde + NAD+ + Phosphate  (cytosol)
   Genes: WP_066078757.1

21. Succinate-semialdehyde dehydrogenase (NAD), EC 1.2.1.24
   H2O + NAD+ + Succinic semialdehyde → 2 H+ + NADH + Succinate  (cytosol)
   Genes: WP_066080031.1 or WP_066081691.1 or WP_066081718.1

22. Succinate-semialdehyde dehydrogenase (NADP), EC 1.2.1.79
   H2O + NADP+ + Succinic semialdehyde → 2 H+ + NADPH + Succinate  (cytosol)
   Genes: WP_066080031.1 or WP_066081691.1 or WP_066081718.1

23. Ornithine cyclodeaminase, EC 4.3.1.12
   Ornithine → Ammonium + L-Proline  (cytosol)
   Genes: WP_066080521.1

24. N-acetylornithine deacetylase
   N-Acetyl-L-glutamate 5-semialdehyde + H2O → Acetate + L-Glutamate 5-semialdehyde  (cytosol)
   Genes: WP_066082306.1

Subsystem: Arginine and proline metabolism